FAD biosynthesis in Prevotella koreensis

Class: Cofactor biosynthesis. Proteins placed by automatic annotation (unreviewed entries).

Sub-pathway: FAD from FMN
Step 1 of 1: FAD synthase (EC 2.7.7.2); riboflavin kinase (EC 2.7.1.26). Genes: EHV08_08445 (A0A3S0QUB4)
  FMN + ATP + H(+) = FAD + diphosphate [RHEA:17237]
  riboflavin + ATP = FMN + ADP + H(+) [RHEA:14357]
